RNA processing > pre-mRNA splicing > spliceosome-associated non-snRNP factor activities > splicing factor (SLU7)
Eucalyptus grandis, MapMan bin assignment (PLAZA 5.0)

Identifier: 16.2.6.9
Parent bin: RNA processing > pre-mRNA splicing > spliceosome-associated non-snRNP factor activities

Genes assigned to this bin (2):
- LOC104432915 (pre-mRNA-splicing factor SLU7-A)
- LOC104427996 (pre-mRNA-splicing factor SLU7-A)
